MapMan bin: RNA processing > organelle machinery > RNA modification > C-to-U RNA editing > PPR-type RNA editing factor activities > RNA editing factor (MEF21)
Species: Solanum lycopersicum
Database: MapMan bin assignment (MapMan store resource 539)
Identifier: 16.6.2.2.4.16
Parent bin: RNA processing > organelle machinery > RNA modification > C-to-U RNA editing > PPR-type RNA editing factor activities

Genes assigned to this bin (1):
- LOC101247663 (pentatricopeptide repeat-containing protein At2g20540)
